A KEGG organism pathway
Organism: Falco peregrinus (peregrine falcon) (Eukaryotes > Animals > Birds > Falconiformes)
Projected from a reference pathway through KEGG orthologs, so not all of it need apply to this organism.

[Genes]
- DYNC1H1 (101911012): dynein cytoplasmic 1 heavy chain 1 [K10413]
- DYNC2H1 (101914146): dynein cytoplasmic 2 heavy chain 1 [K10414]
- DYNC1I1 (101922455): dynein cytoplasmic 1 intermediate chain 1 [K10415]
- DYNC1I2 (101923534): dynein cytoplasmic 1 intermediate chain 2 [K10415]
- DYNC1LI2 (101912253): dynein cytoplasmic 1 light intermediate chain 2 [K10416]
- DYNC1LI1 (101922100): dynein cytoplasmic 1 light intermediate chain 1 [K10416]
- DYNC2LI1 (101918914): dynein cytoplasmic 2 light intermediate chain 1 [K10417]
- DYNLL2 (101914441): dynein light chain LC8-type 2 [K10418]
- 101920228: dynein light chain 1, cytoplasmic [K10418]
- 101920411: dynein light chain 1, cytoplasmic-like [K10418]
- DYNLRB2 (101917484): dynein light chain roadblock-type 2 [K10419]
- DYNLT1 (101915301): dynein light chain Tctex-type 1 [K10420]
- DYNLT3 (101920290): dynein light chain Tctex-type 3 [K10420]
- DYNLT2 (101921859): t-complex-associated-testis-expressed 3 [K25419]
- DYNLT4 (101914812): Tctex1 domain containing 4 [K25420]
- DYNLT5 (101922391): Tctex1 domain containing 1 [K25421]
- DNAH17 (101912477): dynein axonemal heavy chain 17 [K10408]
- DNAH7 (101913620): dynein axonemal heavy chain 7 [K10408]
- DNAH10 (101913704): dynein axonemal heavy chain 10 [K10408]
- DNAH11 (101914278): dynein axonemal heavy chain 11 [K10408]
- DNAH8 (101914761): dynein axonemal heavy chain 8 [K10408]
- DNAH9 (101915044): dynein axonemal heavy chain 9 [K10408]
- DNAH5 (101916191): dynein axonemal heavy chain 5 [K10408]
- DNAH3 (101919115): dynein axonemal heavy chain 3 [K10408]
- DNAH1 (101922069): dynein axonemal heavy chain 1 [K10408]
- 101923785: dynein heavy chain 5, axonemal-like [K10408]
- DNAI1 (101921452): dynein axonemal intermediate chain 1 [K10409]
- DNAI2 (101912807): dynein axonemal intermediate chain 2 [K11143]
- DNAI3 (101918981): WD repeat domain 63 [K24722]
- DNAI4 (101922051): WD repeat domain 78 [K24723]
- DNALI1 (101911918): dynein axonemal light intermediate chain 1 [K10410]
- DNAL1 (101922848): dynein axonemal light chain 1 [K10411]
- DNAL4 (101920519): dynein axonemal light chain 4 [K10412]
- DCTN1 (101924352): dynactin subunit 1 [K04648]
- DCTN4 (101919926): dynactin subunit 4 [K10426]
- DCTN5 (101921253): dynactin subunit 5 [K10427]
- DCTN6 (101921359): dynactin subunit 6 [K10428]
- ACTR1A (101924285): ARP1 actin-related protein 1 homolog A, centractin alpha [K16575]
- ACTR10 (101921095): actin-related protein 10 homolog [K16576]
- CAPZA2 (101921760): capping actin protein of muscle Z-line alpha subunit 2 [K10364]
- CAPZA1 (101923445): capping actin protein of muscle Z-line alpha subunit 1 [K10364]
- CAPZA3 (101924709): capping actin protein of muscle Z-line alpha subunit 3 [K10364]
- CAPZB (101924244): capping actin protein of muscle Z-line beta subunit [K10365]
- BICDL1 (101911849): BICD family like cargo adaptor 1 [K16756]
- HOOK3 (101912729): hook microtubule tethering protein 3 [K16536]
- 101914680: tubulin alpha-4 chain-like [K07374]
- 101914857: tubulin alpha-4 chain [K07374]
- 101915456: tubulin alpha-8 chain [K07374]
- 101916357: tubulin alpha-1A chain [K07374]
- 101922942: tubulin alpha-5 chain [K07374]
- 101923111: tubulin alpha-3 chain-like [K07374]
- 101923113: tubulin alpha-5 chain-like [K07374]
- TUBA1C (101924094): tubulin alpha-3 chain [K07374]
- 106112377: tubulin alpha chain [K07374]
- 101912752: tubulin beta-2 chain-like [K07375]
- 101912926: tubulin beta-2 chain [K07375]
- TUBB3 (101913765): tubulin beta 3 class III [K07375]
- TUBB6 (101914645): tubulin beta 6 class V [K07375]
- TUBB4B (101915369): tubulin beta 4B class IVb [K07375]
- TUBB1 (101918064): tubulin beta 1 class VI [K07375]
- 101919929: tubulin beta-7 chain [K07375]
- TUBG1 (101917209): tubulin gamma 2 [K10389]
- TUBD1 (101918451): tubulin delta 1 [K10390]
- TUBE1 (101915879): tubulin epsilon 1 [K10391]
- KIF5B (101917218): kinesin family member 5B [K10396; EC 5.6.1.3]
- KIF5C (101920315): kinesin family member 5C [K10396; EC 5.6.1.3]
- KLC4 (101918307): kinesin light chain 4 [K10407]
- KLC1 (101920564): kinesin light chain 1 [K10407]
- KIF3A (101921077): kinesin family member 3A [K10394]
- KIF3B (101911059): kinesin family member 3B [K20196]
- KIFAP3 (101921067): kinesin associated protein 3 [K25388]
- KIF3C (101917723): kinesin family member 3C [K20197]
- KIF17 (101922190): kinesin family member 17 [K20198]
- KIF1B (101918218): kinesin family member 1B [K10392]
- KIF1A (101924221): kinesin family member 1A [K10392]
- KIF13A (101916468): kinesin family member 13A [K17914]
- 101920881: kinesin-like protein KIF13B [K17914]
- KIF13B (101921051): kinesin-like protein KIF13B [K17914]
- KIF14 (101919674): kinesin family member 14 [K17915]
- KIF16B (101923762): kinesin family member 16B [K17916]
- STARD9 (101914075): StAR related lipid transfer domain containing 9 [K16491]
- KIF4A (101917130): kinesin family member 4A [K10395]
- KIF7 (101915784): kinesin family member 7 [K18806]
- KIF21A (101912582): kinesin family member 21A [K24185]
- KIF21B (101913160): kinesin family member 21B [K24185]
- KIF27 (101918816): kinesin family member 27 [K24186]
- KIF11 (101914704): kinesin family member 11 [K10398]
- KIF20B (101912458): kinesin family member 20B [K10402]
- KIF20A (101913132): kinesin family member 20A [K10402]
- 101914293: kinesin-like protein KIF20A [K10402]
- KIF23 (101923711): kinesin family member 23 [K17387]
- CENPE (101919312): centromere protein E [K11498]
- KIF18A (101921504): kinesin family member 18A [K10401]
- KIF18B (101911270): kinesin family member 18B [K26156]
- KIF19 (101912629): kinesin family member 19 [K26157]
- 101916394: kinesin-like protein KIF19 [K26157]
- KIF9 (101914142): kinesin family member 9 [K10397]
- KIF6 (101914932): kinesin family member 6 [K10397]
- KIF26A (101911672): kinesin family member 26A [K10404]
- KIF26B (101919291): kinesin family member 26B [K10404]
- KIF12 (101917652): transmembrane protein 199 [K10399]
- KIF15 (101918478): kinesin family member 15 [K10400]
- KIF2B (101912995): kinesin family member 2B [K10393]
- KIF2C (101915514): kinesin family member 2C [K10393]
- KIF2A (101921350): kinesin family member 2A [K10393]
- KIF24 (101924351): kinesin family member 24 [K10393]
- KIFC3 (101916452): kinesin family member C3 [K10406]
- KIF25 (101910389): kinesin family member 25 [K18627]
- MYO1H (101910702): myosin IH [K10356]
- MYO1E (101913880): myosin IE [K10356]
- MYO1G (101915021): myosin IG [K10356]
- MYO1A (101918037): myosin IA [K10356]
- MYO1C (101918406): myosin IC [K10356]
- MYO1D (101919586): myosin ID [K10356]
- MYO1B (101922557): myosin IB [K10356]
- MYO1F (101922910): myosin IF [K10356]
- MYO3A (101914798): myosin IIIA [K08834; EC 2.7.11.1]
- MYO3B (101922830): myosin IIIB [K08834; EC 2.7.11.1]
- 101912519: unconventional myosin-Vb-like [K10357]
- MYO5A (101913110): myosin VA [K10357]
- MYO5C (101913279): myosin VC [K10357]
- MYO5B (101921015): myosin VB [K10357]
- MYO6 (101921863): myosin VI [K10358]
- MYO7A (101922754): myosin VIIA [K10359]
- MYO7B (101913707): myosin VIIB [K21868]
- MYO9B (101914077): myosin IXB [K10360]
- MYO9A (101922403): myosin IXA [K10360]
- 101915146: unconventional myosin-X-like [K12559]
- MYO10 (101918799): myosin X [K12559]
- MYO15A (101921086): myosin XVA [K10361]
- 101923439: unconventional myosin-XV-like [K10361]
- MYO16 (101922664): myosin XVI [K17481]
- MYO18A (101914533): myosin XVIIIA [K10362]
- MYO18B (101916672): myosin XVIIIB [K10362]
- MYO19 (101919647): myosin XIX [K25838]
- MYH15 (101912159): myosin heavy chain 15 [K24220]
- MYH3 (101914514): myosin-3 [K24220]
- 101917103: myosin heavy chain, skeletal muscle, adult-like [K24220]
- 101917460: myosin heavy chain, skeletal muscle, adult-like [K24220]
- MYH13 (101921189): myosin-13 [K24220]
- MYH7B (101924660): myosin heavy chain 7B [K24220]
- 101924913: myosin heavy chain, skeletal muscle, adult [K24220]
- MYH6 (101919808): myosin-6 [K17751]
- MYH10 (101915683): myosin heavy chain 10 [K10352]
- MYH9 (101916325): myosin heavy chain 9 [K10352]
- MYH11 (101924468): myosin heavy chain 11 [K10352]
- MYL1 (101921022): myosin light chain 1 [K05738]
- MYL3 (101911020): myosin light chain 3 [K12749]
- 101923465: myosin light chain, embryonic [K12750]
- MYL2 (101916533): myosin light chain 2 [K10351]
- MYL9 (101911603): myosin regulatory light polypeptide 9 [K12755]
- MYL10 (101923421): myosin light chain 10 [K12756]
- MYL12B (101921847): myosin regulatory light chain 2, smooth muscle minor isoform [K12757]
- 101922135: myosin regulatory light chain 2, smooth muscle minor isoform [K12757]
- ACTA1 (101916472): actin, alpha 1, skeletal muscle [K10354]
- ACTA2 (101915277): actin, alpha 2, smooth muscle, aorta [K12313]
- ACTC1 (101914921): actin, alpha, cardiac muscle 1 [K12314]
- 101915966: actin, alpha skeletal muscle B-like [K12314]
- ACTG2 (101922067): actin, gamma 2, smooth muscle, enteric [K12315]
- ACTB (101912716): actin beta [K05692]
- ACTG1 (101919774): actin gamma 1 [K05692]
- 101924846: actin, cytoplasmic type 5 [K05692]
- TNNC1 (101919188): troponin C1, slow skeletal and cardiac type [K05865]
- TNNI1 (101916266): troponin I1, slow skeletal type [K10371]
- TNNC2 (101911763): troponin C2, fast skeletal type [K12042]
- TNNI2 (101917163): troponin I2, fast skeletal type [K12043]
- TNNT3 (101916258): troponin T3, fast skeletal type [K12046]
- TNNT2 (101916431): troponin T2, cardiac type [K12045]
- TPM1 (101922617): tropomyosin 1 (alpha) [K10373]
- TPM2 (101913302): tropomyosin 2 (beta) [K10374]
- TPM3 (101918283): tropomyosin 3 [K09290]
- TPM4 (101921697): tropomyosin alpha-4 chain [K10375]

The pathway described above: Motor proteins - Falco peregrinus (peregrine falcon)
KEGG pathway fpg04814
Class: Cellular Processes > Cell motility
